# Protein translocation > endoplasmic reticulum > GET post-translational insertion system > component GET1

Organism: Spirodela polyrhiza
Source: MapMan bin assignment (PLAZA 5.0)

Genes assigned to this bin (1):
- Spipo11G0046500

Identifier: 23.3.2.2
Parent bin: Protein translocation > endoplasmic reticulum > GET post-translational insertion system
